Organism: Homo sapiens
Evidence: text mining, prediction, high-throughput screens or automatic expansion of pathway diagrams; not curated as such by hand

Text-mined or predicted regulation:
- Transcription factors without a cited paper, each regulates transcription of [this gene product]: CTCF, E2F4, ETS1, HNF4A, TFAP2C [PAZAR, DoRothEA confidence D]; DEAF1, SP4, ZFX [ReMap, DoRothEA confidence D]; EGR1 [JASPAR, PAZAR, DoRothEA confidence C]

Target: ZNF821
Identifier: O75541
Protein name: Zinc finger protein 821